A KEGG organism pathway
Organism: Methylophilus sp. TWE2 (Prokaryotes > Bacteria > Betaproteobacteria > Methylophilus)
Derived from the reference map by orthology, which does not show that the pathway is active here.

Reactions:
* L-Aspartate => 4-Phospho-L-aspartate. ATP + L-Aspartate <=> ADP + 4-Phospho-L-aspartate (R00480, EC 2.7.2.4). Catalysed by aspartate kinase: ACJ67_04955.
* Sulfate => Adenylyl sulfate. ATP + Sulfate <=> Diphosphate + Adenylyl sulfate (R00529, EC 2.7.7.4). Catalysed by sulfate adenylyltransferase subunit 1: ACJ67_05910; sulfate adenylyltransferase subunit 2: ACJ67_05915.
* Pyruvate + L-Aspartate 4-semialdehyde => (2S,4S)-4-Hydroxy-2,3,4,5-tetrahydrodipicolinate. L-Aspartate 4-semialdehyde + Pyruvate <=> (2S,4S)-4-Hydroxy-2,3,4,5-tetrahydrodipicolinate + H2O (R10147, EC 4.3.3.7). Catalysed by 4-hydroxy-tetrahydrodipicolinate synthase: ACJ67_03280, ACJ67_13085.
* (2S,4S)-4-Hydroxy-2,3,4,5-tetrahydrodipicolinate => 2,3,4,5-Tetrahydrodipicolinate. 2,3,4,5-Tetrahydrodipicolinate + NAD+ + H2O <=> (2S,4S)-4-Hydroxy-2,3,4,5-tetrahydrodipicolinate + NADH + H+ (R04198, EC 1.17.1.8). Catalysed by 4-hydroxy-tetrahydrodipicolinate reductase: ACJ67_09895.
* (2S,4S)-4-Hydroxy-2,3,4,5-tetrahydrodipicolinate => 2,3,4,5-Tetrahydrodipicolinate. 2,3,4,5-Tetrahydrodipicolinate + NADP+ + H2O <=> (2S,4S)-4-Hydroxy-2,3,4,5-tetrahydrodipicolinate + NADPH + H+ (R04199, EC 1.17.1.8). Catalysed by 4-hydroxy-tetrahydrodipicolinate reductase: ACJ67_09895.
* (S)-4-Hydroxymandelate => 4-Hydroxyphenylglyoxylate. (S)-4-Hydroxymandelate + Oxygen <=> 4-Hydroxyphenylglyoxylate + Hydrogen peroxide (R06633, EC 1.1.3.46). Catalysed by 4-hydroxymandelate oxidase: ACJ67_12165.

Other genes on the map:
* ACJ67_08310: aspartate-semialdehyde dehydrogenase [K00133; EC 1.2.1.11]

This pathway is Monobactam biosynthesis - Methylophilus sp. TWE2.
KEGG pathway meu00261
Class: Metabolism > Biosynthesis of other secondary metabolites
